Hydrogen sulfide biosynthesis in Acinetobacter pragensis

Class: Sulfur metabolism. Proteins placed by automatic annotation (unreviewed entries).

Sub-pathway: sulfite from sulfate
Step 1 of 3: sulfate adenylyltransferase (EC 2.7.7.4). Genes: cysD (AZH43_04295, A0A151XXG2), cysN (AZH43_04300, A0A151XY19)
  sulfate + ATP + H(+) = adenosine 5'-phosphosulfate + diphosphate [RHEA:18133]
